Responses to stimuli: biotic stimuli and stresses

Organism: Nymphaea colorata
Source: Plant Reactome R-NCO-9612650; GO: response to stimulus (GO:0050896)

Inferred computationally, by protein orthology, from the curated rice pathway; names of forms and residue numbers follow that pathway's proteins.

Sub-pathways:
- Recognition of fungal and bacterial pathogens and immunity response

Members (sub-pathways included) (5): NC1G0130220, NC1G0178900, NC5G0183240, NC6G0252910, NC6G0257560